Riboflavin metabolism - Paenibacillus woosongensis
KEGG pathway pwn00740
Organism: Paenibacillus woosongensis (Prokaryotes > Bacteria > Bacilli > Paenibacillus)
Projected from a reference pathway through KEGG orthologs, so not all of it need apply to this organism.
Class: Metabolism > Metabolism of cofactors and vitamins

## Riboflavin biosynthesis, plants and bacteria, GTP => riboflavin/FMN/FAD (module M00125, complete in this genome)
Step 1: GTP => 2,5-Diamino-6-(5-phospho-D-ribosylamino)pyrimidin-4(3H)-one. GTP + 4 H2O <=> Formate + 2,5-Diamino-6-(5-phospho-D-ribosylamino)pyrimidin-4(3H)-one + 2 Orthophosphate (R00425, EC 3.5.4.25). Catalysed by GTP cyclohydrolase II: QNH46_02660; 3,4-dihydroxy 2-butanone 4-phosphate synthase / GTP cyclohydrolase II: QNH46_14765.
Step 2: 2,5-Diamino-6-(5-phospho-D-ribosylamino)pyrimidin-4(3H)-one => 5-Amino-6-(5'-phosphoribosylamino)uracil. 2,5-Diamino-6-(5-phospho-D-ribosylamino)pyrimidin-4(3H)-one + H2O <=> 5-Amino-6-(5'-phosphoribosylamino)uracil + Ammonia (R03459, EC 3.5.4.26). Catalysed by diaminohydroxyphosphoribosylaminopyrimidine deaminase / 5-amino-6-(5-phosphoribosylamino)uracil reductase: ribD (QNH46_14775).
Step 3: 5-Amino-6-(5'-phosphoribosylamino)uracil => 5-Amino-6-(5'-phospho-D-ribitylamino)uracil. 5-Amino-6-(5'-phospho-D-ribitylamino)uracil + NADP+ <=> 5-Amino-6-(5'-phosphoribosylamino)uracil + NADPH + H+ (R03458, EC 1.1.1.193). Catalysed by diaminohydroxyphosphoribosylaminopyrimidine deaminase / 5-amino-6-(5-phosphoribosylamino)uracil reductase: ribD.
Step 4: 5-Amino-6-(5'-phospho-D-ribitylamino)uracil => 5-Amino-6-(1-D-ribitylamino)uracil. 5-Amino-6-(5'-phospho-D-ribitylamino)uracil + H2O <=> 5-Amino-6-(1-D-ribitylamino)uracil + Orthophosphate (R07280, EC 3.1.3.104). Catalysed by 5-amino-6-(5-phospho-D-ribitylamino)uracil phosphatase: QNH46_07030, QNH46_19875.
Step 5: New starting compound: D-Ribulose 5-phosphate => L-3,4-Dihydroxybutan-2-one 4-phosphate. D-Ribulose 5-phosphate <=> L-3,4-Dihydroxybutan-2-one 4-phosphate + Formate (R07281, EC 4.1.99.12). Catalysed by 3,4-dihydroxy 2-butanone 4-phosphate synthase / GTP cyclohydrolase II: QNH46_14765.
Step 6: 5-Amino-6-(1-D-ribitylamino)uracil + L-3,4-Dihydroxybutan-2-one 4-phosphate => 6,7-Dimethyl-8-(D-ribityl)lumazine. 5-Amino-6-(1-D-ribitylamino)uracil + L-3,4-Dihydroxybutan-2-one 4-phosphate <=> 6,7-Dimethyl-8-(D-ribityl)lumazine + 2 H2O + Orthophosphate (R04457, EC 2.5.1.78). Catalysed by 6,7-dimethyl-8-ribityllumazine synthase: ribE (QNH46_14760).
Step 7: 6,7-Dimethyl-8-(D-ribityl)lumazine => Riboflavin. 2 6,7-Dimethyl-8-(D-ribityl)lumazine <=> Riboflavin + 5-Amino-6-(1-D-ribitylamino)uracil (R00066, EC 2.5.1.9). Catalysed by riboflavin synthase: QNH46_14770.
Step 8: Riboflavin => FMN. ATP + Riboflavin <=> ADP + FMN (R00549, EC 2.7.1.26). Catalysed by riboflavin kinase / FMN adenylyltransferase: QNH46_11065.
Step 9: FMN => FAD. ATP + FMN <=> Diphosphate + FAD (R00161, EC 2.7.7.2). Catalysed by riboflavin kinase / FMN adenylyltransferase: QNH46_11065.

## Further reactions
  Dimethylallyl phosphate + Reduced FMN => Prenylated FMNH2. Dimethylallyl phosphate + Reduced FMN <=> Prenylated FMNH2 + Orthophosphate (R11225, EC 2.5.1.129). Catalysed by flavin prenyltransferase: QNH46_14525.
  FMN => Reduced FMN. Reduced FMN + NADP+ <=> FMN + NADPH + H+ (R05706, EC 1.5.1.38). Catalysed by FMN reductase: ssuE (QNH46_03220); FMN reductase (NADPH): QNH46_01100, nfsA (QNH46_03085).
  Dimethylallyl diphosphate => Dimethylallyl phosphate. Dimethylallyl diphosphate + H2O <=> Dimethylallyl phosphate + Orthophosphate (R12896, EC 3.6.1.-). Catalysed by ADP-ribose diphosphatase: QNH46_02620, QNH46_14865.
  Prenol => Dimethylallyl phosphate. Prenol + ATP <=> Dimethylallyl phosphate + ADP (R12897, EC 2.7.1.-). Catalysed by hydroxyethylthiazole kinase: thiM (QNH46_06150).

## Modules complete in this genome
  Riboflavin biosynthesis, plants and bacteria, GTP => riboflavin/FMN/FAD (M00125)
